Ubiquinone biosynthesis in Sulfuriferula AH1

Genome GCF_002162035.1 (Betaproteobacteria); 8 of 9 orthologous groups present.

- UbiC, Chorismate lyase (COG3161; EC 4.1.3.40): CAP31_RS13485 (WP_255377114.1, 159 aa)
- UbiA, 4-hydroxybenzoate polyprenyltransferase (COG0382; EC 2.5.1.39): CAP31_RS12560 (WP_087447846.1, 290 aa), CAP31_RS13480 (WP_087448014.1, 291 aa)
- UbiD, 3-polyprenyl-4-hydroxybenzoate decarboxylase catalytic subunit (COG0043; EC 4.1.1.98): CAP31_RS01485 (WP_087445916.1, 487 aa)
- UbiX, 3-polyprenyl-4-hydroxybenzoate decarboxylase partner subunit (COG0163; EC 2.5.1.129): CAP31_RS13230 (WP_087447969.1, 203 aa)
- UbiH, 2-polyprenyl-6-methoxyphenol hydroxylase (COG0654; EC 1.14.13.240): CAP31_RS01990 (WP_087448215.1, 382 aa), CAP31_RS01995 (WP_087446004.1, 387 aa)
- AarF, Probable protein kinase of UbiI (COG0661): CAP31_RS09900 (WP_087447383.1, 553 aa), CAP31_RS11745 (WP_087447703.1, 510 aa)
- UbiG, 2-polyprenyl-6-hydroxyphenol methylase (COG2227; EC 2.1.1.222): CAP31_RS05660 (WP_087448278.1, 232 aa), CAP31_RS07190 (WP_157662692.1, 279 aa), CAP31_RS07195 (WP_157662693.1, 391 aa)
- COQ7, Demethoxyubiquinone hydroxylase (COG2941; EC 1.14.99.60): CAP31_RS13655 (WP_087448039.1, 207 aa)
Not found in this genome: COQ4 (COG5031)
